Organism: Neisseria arctica. Proteins placed by automatic annotation (unreviewed entries).

Sub-pathway: S-methyl-5-thio-alpha-D-ribose 1-phosphate from S-methyl-5'-thioadenosine (hydrolase route)
Step 1 of 2: adenosylhomocysteine nucleosidase (EC 3.2.2.9); methylthioadenosine nucleosidase (EC 3.2.2.16). Genes: mtnN (PL75_07270, A0A0J0YRF6)
  S-methyl-5'-thioadenosine + H2O = 5-(methylsulfanyl)-D-ribose + adenine [RHEA:13617]
  S-adenosyl-L-homocysteine + H2O = S-(5-deoxy-D-ribos-5-yl)-L-homocysteine + adenine [RHEA:17805]
  5'-deoxyadenosine + H2O = 5-deoxy-D-ribose + adenine [RHEA:29859]

Pathway: L-methionine biosynthesis via salvage pathway (amino-acid biosynthesis) in Neisseria arctica.
